Pathway: Acarbose and validamycin biosynthesis - Neisseria cinerea
KEGG pathway ncz00525
Organism: Neisseria cinerea (Prokaryotes > Bacteria > Betaproteobacteria > Neisseria)
Derived from the reference map by orthology, which does not show that the pathway is active here.
Class: Metabolism > Biosynthesis of other secondary metabolites

## Reactions
  D-Glucose 1-phosphate => dTDP-glucose. dTTP + D-Glucose 1-phosphate <=> Diphosphate + dTDP-glucose (R02328, EC 2.7.7.24). Catalysed by glucose-1-phosphate thymidylyltransferase: rmlA2_2 (NCTC10294_01616).
  dTDP-glucose => dTDP-4-oxo-6-deoxy-D-glucose. dTDP-glucose <=> dTDP-4-oxo-6-deoxy-D-glucose + H2O (R06513, EC 4.2.1.46). Catalysed by dTDP-glucose 4,6-dehydratase: rffG (NCTC10294_01617).
